Peptidyl-diphthamide biosynthesis in Absidia glauca

Class: Protein modification. Proteins placed by automatic annotation (unreviewed entries).

Member: 2-(3-amino-3-carboxypropyl)histidine synthase (EC 2.5.1.108). Genes: ABSGL_03649.1 scaffold 4609 (A0A163JAT2)
  L-histidyl-[translation elongation factor 2] + S-adenosyl-L-methionine = 2-[(3S)-amino-3-carboxypropyl]-L-histidyl-[translation elongation factor 2] + S-methyl-5'-thioadenosine + H(+) [RHEA:36783]
Member: diphthine methyl ester synthase (EC 2.1.1.314). Genes: ABSGL_06601.1 scaffold 8461 (A0A163JTG2)
  2-[(3S)-amino-3-carboxypropyl]-L-histidyl-[translation elongation factor 2] + 4 S-adenosyl-L-methionine = diphthine methyl ester-[translation elongation factor 2] + 4 S-adenosyl-L-homocysteine + 3 H(+) [RHEA:42652]
Member. Genes: ABSGL_09828.1 scaffold 11641 (A0A163TE41)
  [3Fe-4S](1+)-[protein] + Fe(2+)-[Dph3] = [3Fe-4S](0)-[protein] + Fe(3+)-[Dph3] [RHEA:71235]
  2 [3Fe-4S](0)-[protein] + 2 Fe(2+)-[Dph3] + NADH = 2 [4Fe-4S](1+)-[protein] + 2 [Dph3] + NAD(+) + H(+) [RHEA:71239]
Other members. Genes: ABSGL_02345.1 scaffold 3364 (A0A163J380)
